Organism: Dioscorea dumetorum
Source: MapMan bin assignment (PLAZA 5.0)

Genes assigned to this bin (2):
- DDU613G0413
- DDU693G0367

MapMan bin: Cell cycle organisation > organellar DNA replication > single-stranded DNA (ssDNA) maintenance > ssDNA-binding protein (SSB)
Identifier: 13.5.5.1
Parent bin: Cell cycle organisation > organellar DNA replication > single-stranded DNA (ssDNA) maintenance
